N(7)-methylguanine-tRNA biosynthesis in Paraburkholderia eburnea

Class: tRNA modification. Proteins placed by automatic annotation (unreviewed entries).

Member: tRNA (guanine(46)-N(7))-methyltransferase (EC 2.1.1.33). Genes: trmB (B0G62_11555, A0A2S4M0D3)
  guanosine(46) in tRNA + S-adenosyl-L-methionine = N(7)-methylguanosine(46) in tRNA + S-adenosyl-L-homocysteine [RHEA:42708]
